L-tryptophan degradation via kynurenine pathway in Pipra filicauda

Class: Amino-acid degradation. Proteins placed by automatic annotation (unreviewed entries).

Sub-pathway: L-kynurenine from L-tryptophan
Step 1 of 2: tryptophan 2,3-dioxygenase (EC 1.13.11.11). Genes: TDO2 (A0A6J2I693)
  L-tryptophan + O2 = N-formyl-L-kynurenine [RHEA:24536]
Step 2 of 2: arylformamidase (EC 3.5.1.9). Genes: AFMID (A0A6J2GDB0)
  N-formyl-L-kynurenine + H2O = L-kynurenine + formate + H(+) [RHEA:13009]
